Organism: Glycine max

Inferred computationally, by protein orthology, from the curated rice pathway; names of forms and residue numbers follow that pathway's proteins.

Steps in order:

1. Adenosylmethionine decarboxylase
AdoMet -> CO2 + dc-AdoMet
Takes place in: cytosol
Catalysed by: LOC100790347, adenosylmethionine decarboxylase activity (EC 4.1.1.50)
Where:
  AdoMet = S-adenosyl-L-methionine zwitterion
  dc-AdoMet = S-adenosylmethioninaminium
Next: step 2
Leads on, in another pathway, to: Spermidine synthase

2. Spermine synthase
dc-AdoMet + SPM -> 5'-methylthioadenosine + SPN
Takes place in: cytosol
Catalysed by: spermidine synthase, spermine synthase activity (EC 2.5.1.22)
Where:
  SPM = spermidine(3+)
  5'-methylthioadenosine = 5'-S-methyl-5'-thioadenosine
  SPN = spermine(4+)
  spermidine synthase = any of Homologues of spermidine synthase (LOC_OS06G33710.1), Homologues of spermidine synthase (LOC_OS07G22600.1)
  Homologues of spermidine synthase (LOC_OS06G33710.1) = any of LOC100816988, LOC100815244
  Homologues of spermidine synthase (LOC_OS07G22600.1) = any of GLYMA_05G034900, LOC100809346, LOC100785862, LOC100788406, LOC100792085, LOC121174789

Members (9): GLYMA_05G034900, LOC100785862, LOC100788406, LOC100790347, LOC100792085, LOC100809346, LOC100815244, LOC100816988, LOC121174789

These steps make up the pathway: Spermine biosynthesis
Plant Reactome R-GMA-1119317; GO: spermine biosynthetic process (GO:0006597)

Parent pathway: Amine and polyamine biosynthesis